Organism: Claviceps africana. Proteins placed by automatic annotation (unreviewed entries).

Sub-pathway: CDP-diacylglycerol from sn-glycerol 3-phosphate
Step 3 of 3: phosphatidate cytidylyltransferase (EC 2.7.7.41). Genes: E4U42_005841 (A0A8K0J3D1)
  a 1,2-diacyl-sn-glycero-3-phosphate + CTP + H(+) = a CDP-1,2-diacyl-sn-glycerol + diphosphate [RHEA:16229]

Not placed at a step:
Other members. Genes: E4U42_002240 (A0A8K0JE80)

Pathway: CDP-diacylglycerol biosynthesis (phospholipid metabolism) in Claviceps africana.
